Organism: Populus trichocarpa
Source: MapMan bin assignment (PLAZA 5.0)

Genes assigned to this bin (1):
- LOC18094665 (ubiquitin-conjugating enzyme E2 34)

MapMan bin: Protein homeostasis > ubiquitin-proteasome system > N-degron pathways > Ac/N-degron pathway > Doa10 E3 ubiquitin ligase complex > E2 ubiquitin-conjugating component Ubc33/34
Identifier: 19.2.1.1.1.3
Parent bin: Protein homeostasis > ubiquitin-proteasome system > N-degron pathways > Ac/N-degron pathway > Doa10 E3 ubiquitin ligase complex
